Coenzyme metabolism > iron-sulfur cluster assembly machinery > cytosolic CIA system > assembly phase
Digitaria exilis, MapMan bin assignment (PLAZA 5.0)

Identifier: 7.11.3.1
Parent bin: Coenzyme metabolism > iron-sulfur cluster assembly machinery > cytosolic CIA system
Child terms with annotated genes: Coenzyme metabolism > iron-sulfur cluster assembly machinery > cytosolic CIA system > assembly phase > electron donor complex (4)

Coenzyme metabolism > iron-sulfur cluster assembly machinery > cytosolic CIA system > assembly phase > electron donor complex (4):
Dexi5A01G0026040, Dexi5B01G0026330, Dexi7A01G0022800, Dexi7B01G0023510
